Organism: Vanilla planifolia
Source: MapMan bin assignment (PLAZA 5.0)

Genes assigned to this bin (1):
- HPP92_003151

MapMan bin: Protein biosynthesis > ribosome biogenesis > large ribosomal subunit (LSU) > LSU processome > pre-60S ribosomal subunit nuclear export > export factor (NMD3)
Identifier: 17.1.2.2.2.5
Parent bin: Protein biosynthesis > ribosome biogenesis > large ribosomal subunit (LSU) > LSU processome > pre-60S ribosomal subunit nuclear export
